One subsystem of EMBL GEMs Clostridium lundense DSM 17049, a genome-scale metabolic model of Clostridium lundense DSM 17049: 3 reactions and 2 genes.
The model file names no subsystems; reactions are grouped by the subsystem or pathway that their identifiers have in BiGG, VMH, KEGG or MetaCyc, so a group may be only a fragment of its pathway.

reaction | equation | compartment | EC | gene rule | PMID
Galactose 1 phosphate uridylyltransferase | Alpha-D-Galactose 1-phosphate + H+ + UTP ⇌ Diphosphate + UDPgalactose | cytosol | 2.7.7.64 | WP_027625225.1 or WP_027626035.1 | -
Beta-glucuronidase (tryptophanyl) | H2O + Tryptophanyl-beta-D-glucuronide → D-Glucuronate + H+ + L-Tryptophan | cytosol | - | - | -
Glucuronosyltransferase (tryptophanyl) | L-Tryptophan + UDP-D-glucuronate ⇌ UDP + Tryptophanyl-beta-D-glucuronide | cytosol | - | - | -

Genes: WP_027625225.1, WP_027626035.1

Subsystem: Galactose metabolism